One subsystem of 16bestgem Pylaiella littoralis, a genome-scale metabolic model of Pylaiella littoralis: 3 reactions and 3 genes.

1. L-Ascorbate:hydrogen-peroxide oxidoreductase
   2 L-ascorbate + hydrogen peroxide => L-ascorbate + dehydroascorbate + 2 H2O  (cytosol)
   Genes: (P_littoralis_Contig586_22_4) or (P_littoralis_Contig284_38_4) or (P_littoralis_Contig176_30_1) or (P_littoralis_Contig586_22_4 and P_littoralis_Contig284_38_4)

2. RXN-12869
   2 dehydroascorbate + dioxygen => 2 cyclic-2,3-O-oxalyl-L-threonate  (cytosol)

3. RXN-12872
   cyclic-2,3-O-oxalyl-L-threonate => cyclic- 3,4-O-oxalyl-L-threonate  (cytosol)

Subsystem: L-ascorbate degradation III